Chromatin organisation > DNA methylation > ROS1-mediated DNA demethylation > regulatory factor (MEM1)
Manihot esculenta, MapMan bin assignment (MapMan store resource 540)

Identifier: 12.5.3.3
Parent bin: Chromatin organisation > DNA methylation > ROS1-mediated DNA demethylation

Genes assigned to this bin (1):
- LOC110624756 (uncharacterized LOC110624756)
